Lipid IV(A) biosynthesis in Momordica charantia

Class: Glycolipid biosynthesis. Proteins placed by automatic annotation (unreviewed entries).

Sub-pathway: lipid IV(A) from (3R)-3-hydroxytetradecanoyl-[acyl-carrier-protein] and UDP-N-acetyl-alpha-D-glucosamine
Step 2 of 6: UDP-3-O-acyl-N-acetylglucosamine deacetylase (EC 3.5.1.108). Genes: LOC111024398 (A0A6J1DU17)
  a UDP-3-O-[(3R)-3-hydroxyacyl]-N-acetyl-alpha-D-glucosamine + H2O = a UDP-3-O-[(3R)-3-hydroxyacyl]-alpha-D-glucosamine + acetate [RHEA:67816]

Not placed at a step:
Other members. Genes: LOC111010580 (A0A6J1CDM0)
